# Cell wall organisation > cell wall proteins > hydroxyproline-rich glycoprotein activities > extensin activities > LRR-domain extensin

Organism: Pisum sativum
Source: MapMan bin assignment (PLAZA 5.0)

Genes assigned to this bin (6):
Psat0s5396g0080, Psat1g038280, Psat6g096440, Psat6g205760, Psat7g013960, Psat7g168680

Identifier: 21.4.1.3.2
Parent bin: Cell wall organisation > cell wall proteins > hydroxyproline-rich glycoprotein activities > extensin activities
